Escherichia coli serotype O:85/Salmonella enterica serotype O:17 O antigen biosynthesis in Corynebacterium pseudopelargi
Subsystem of Corynebacterium-Pseudopelargi (paromita98/RECONSTRUCTION-OF-GENOME-SCALE-METABOLIC-MODEL), a genome-scale metabolic model of Corynebacterium pseudopelargi. It holds 3 reactions.

1. UDP-N-acetyl-D-glucosamine 2-epimerase (rxn00292_c0), EC 5.1.3.14
   H2O + UDP-N-acetylglucosamine => UDP + N-Acetyl-D-mannosamine  (cytosol)
   KEGG R00414; MetaNetX MNXR105025

2. UDP-N-acetyl-D-glucosamine 2-epimerase (rxn00297_c0), EC 5.1.3.14
   UDP-N-acetylglucosamine <=> UDP-N-acetyl-D-mannosamine  (cytosol)
   MetaNetX MNXR105024

3. N-acetyl-D-mannosamine N-acetylmannosaminohydrolase (rxn01953_c0), EC 5.1.3.14
   H2O + UDP-N-acetyl-D-mannosamine => UDP + N-Acetyl-D-mannosamine  (cytosol)
   MetaNetX MNXR107680